Pathway: Melanogenesis - Anolis sagrei ordinatus (Brown anole)
KEGG pathway asao04916
Organism: Anolis sagrei ordinatus (Brown anole) (Eukaryotes > Animals > Reptiles > Squamata)
Projected from a reference pathway through KEGG orthologs, so not all of it need apply to this organism.
Class: Organismal Systems > Endocrine system

Cutaneous melanin pigment plays a critical role in camouflage, mimicry, social communication, and protection against harmful effects of solar radiation. Melanogenesis is under complex regulatory control by multiple agents. The most important positive regulator of melanogenesis is the MC1 receptor with its ligands melanocortic peptides. MC1R activates the cyclic AMP (cAMP) response-element binding protein (CREB). Increased expression of MITF and its activation by phosphorylation (P) stimulate the transcription of tyrosinase (TYR), tyrosinase-related protein 1 (TYRP1), and dopachrome tautomerase (DCT), which produce melanin. Melanin synthesis takes place within specialized intracellular organelles named melanosomes. Melanin-containing melanosomes then move from the perinuclear region to the dendrite tips and are transferred to keratinocytes by a still not well-characterized mechanism.

Interactions and regulation (reference wiring, genes placed by orthology):
- Key: -> activation, -| inhibition, => induced expression, =| repressed expression, --- binding, -+- dissociation, ..> indirect effect, -/- lost interaction, ... state change.
- 132765931 [GNAS]/132765935 [GNAS] -> ADCY1 group (ADCY1, ADCY2, ADCY3, ADCY4, ADCY5, ADCY6, ADCY7, ADCY8, ADCY9)
- WNT2B group (WNT2B, WNT3, WNT3A, WNT4, WNT5A, WNT5B, WNT6, WNT7A, WNT7B, WNT9B, WNT9A, WNT10B, WNT10A, WNT11, WNT16, WNT1) -> FZD2 group (FZD2, FZD3, FZD4, FZD8, FZD5, FZD6, FZD1, FZD7, FZD10, 132763432 [FZD9_10]) (phosphorylation)
- FZD2 group -> GNAO1/132767334 [GNAQ] (phosphorylation)
- GNAO1/132767334 [GNAQ] -> DVL1/DVL3/DVL2 (phosphorylation)
- DVL1/DVL3/DVL2 -| GSK3B
- GSK3B -| CTNNB1 (phosphorylation)
- CTNNB1 -> TCF7 group (TCF7, TCF7L1, TCF7L2, LEF1)
- TCF7 group => MITF
- PRKACB/132768719 [PKA] -> the complex of EP300/CREBBP + CREB1 group (CREB1, CREB3L4, CREB3L1, CREB3L2, CREB3L3) (phosphorylation)
- the complex of EP300/CREBBP + CREB1 group => MITF
- KITLG -> KIT
- KIT -> HRAS group (HRAS, KRAS, NRAS, 132777938 [KRAS])
- HRAS group -> RAF1
- RAF1 -> MAP2K1/MAP2K2 (phosphorylation)
- MAP2K1/MAP2K2 -> MAPK3/MAPK1 (phosphorylation)
- MAPK3/MAPK1 -> MITF (phosphorylation)
- MITF => TYR; TYRP1; DCT
- EDN1 -> EDNRB/132762973 [EDNRB]
- EDNRB/132762973 [EDNRB] -> GNAO1 group (GNAO1, GNAI2, GNAI3, GNAI1)
- GNAO1 group -> PLCB2 group (PLCB2, PLCB1, PLCB4, 132764411 [PLCB])
- PLCB2 group is linked to CALM2 group (CALM2, CALML4, CALM1, CALML6, CALM3, 132764302 [CALM], 132775648 [CALM], 132779757 [CALM]) via Calcium cation
- PLCB2 group is linked to PRKCA/PRKCB/PRKCG via Diacylglycerol
- CALM2 group -> CAMK2A group (CAMK2A, CAMK2G, CAMK2D, CAMK2B)
- PRKCA/PRKCB/PRKCG ..> PRKACB/132768719 [PKA]
- PRKCB -> TYR (phosphorylation)

Genes:
- WNT2B (132773463): wingless-type MMTV integration site family, member 2 [K00182]
- WNT3 (132778322): wingless-type MMTV integration site family, member 3 [K00312]
- WNT3A (132779035): wingless-type MMTV integration site family, member 3 [K00312]
- WNT4 (132764963): wingless-type MMTV integration site family, member 4 [K00408]
- WNT5A (132769277): wingless-type MMTV integration site family, member 5 [K00444]
- WNT5B (132775777): wingless-type MMTV integration site family, member 5 [K00444]
- WNT6 (132773776): wingless-type MMTV integration site family, member 6 [K00445]
- TYR (132772243): tyrosinase [K00505; EC 1.14.18.1]
- TYRP1 (132767410): 5,6-dihydroxyindole-2-carboxylic acid oxidase [K00506; EC 1.14.18.-]
- WNT7A (132769248): wingless-type MMTV integration site family, member 7 [K00572]
- WNT7B (132776461): wingless-type MMTV integration site family, member 7 [K00572]
- WNT9B (132778321): wingless-type MMTV integration site family, member 9 [K01064]
- WNT9A (132779036): wingless-type MMTV integration site family, member 9 [K01064]
- WNT10B (132768337): wingless-type MMTV integration site family, member 10 [K01357]
- WNT10A (132773766): wingless-type MMTV integration site family, member 10 [K01357]
- WNT11 (132772293): wingless-type MMTV integration site family, member 11 [K01384]
- WNT16 (132776272): wingless-type MMTV integration site family, member 16 [K01558]
- DCT (132771453): L-dopachrome tautomerase [K01827; EC 5.3.3.12]
- CTNNB1 (132778597): catenin beta 1 [K02105]
- CALM2 (132761503): calmodulin-2 [K02183]
- CALML4 (132762423): calmodulin-like protein 4 isoform X1 [K02183]
- CALM1 (132763375): calmodulin-1 [K02183]
- 132764302: calmodulin-1 [K02183]
- CALML6 (132764867): calmodulin-like protein 6 [K02183]
- 132775648: calmodulin-A-like [K02183]
- 132779757: calmodulin-like [K02183]
- CALM3 (132781835): calmodulin-3 [K02183]
- FZD2 (132778347): frizzled-2 [K02235]
- FZD3 (132761638): frizzled-3 isoform X1 [K02329]
- DVL1 (132764828): segment polarity protein dishevelled [K02353]
- DVL3 (132770419): segment polarity protein dishevelled [K02353]
- DVL2 (132777543): segment polarity protein dishevelled [K02353]
- FZD4 (132772248): frizzled-4 [K02354]
- FZD8 (132778958): frizzled-8 [K02375]
- FZD5 (132778996): frizzled-5 [K02375]
- FZD6 (132775039): frizzled-6 [K02376]
- FZD1 (132778861): frizzled-1 [K02432]
- FZD7 (132779457): frizzled-7 [K02432]
- TCF7 (132768881): transcription factor 7 isoform X1 [K02620]
- PRKCA (132767769): protein kinase C alpha type [K02677; EC 2.7.11.13]
- HRAS (132771520): GTPase HRas [K02833]
- 132763432: frizzled-9-like [K02842]
- FZD10 (132781389): frizzled-10 [K02842]
- GSK3B (132767946): glycogen synthase kinase-3 beta isoform X1 [K03083; EC 2.7.11.26]
- WNT1 (132766599): wingless-type MMTV integration site family, member 1 [K03209]
- 132762973: endothelin receptor type B-like [K04198]
- EDNRB (132771470): endothelin receptor type B [K04198]
- 132768719: cAMP-dependent protein kinase catalytic subunit alpha-like [K04345; EC 2.7.11.11]
- PRKACB (132774078): cAMP-dependent protein kinase catalytic subunit beta isoform X1 [K04345; EC 2.7.11.11]
- RAF1 (132769229): RAF proto-oncogene serine/threonine-protein kinase isoform X1 [K04366; EC 2.7.11.1]
- MAP2K1 (132762408): dual specificity mitogen-activated protein kinase kinase 1 [K04368; EC 2.7.12.2]
- MAP2K2 (132781741): dual specificity mitogen-activated protein kinase kinase 2 [K04369; EC 2.7.12.2]
- MAPK3 (132777818): mitogen-activated protein kinase 3 [K04371; EC 2.7.11.24]
- MAPK1 (132781607): mitogen-activated protein kinase 1 [K04371; EC 2.7.11.24]
- TCF7L1 (132782760): transcription factor 7-like 1 [K04490]
- TCF7L2 (132770959): transcription factor 7-like 2 isoform X1 [K04491]
- LEF1 (132776935): lymphoid enhancer-binding factor 1 [K04492]
- EP300 (132775978): histone acetyltransferase p300 [K04498; EC 2.3.1.48]
- CREBBP (132782038): CREB-binding protein [K04498; EC 2.3.1.48]
- CAMK2A (132768951): calcium/calmodulin-dependent protein kinase type II subunit alpha isoform X1 [K04515; EC 2.7.11.17]
- CAMK2G (132771306): calcium/calmodulin-dependent protein kinase type II subunit gamma isoform X1 [K04515; EC 2.7.11.17]
- CAMK2D (132776902): calcium/calmodulin-dependent protein kinase type II subunit delta isoform X1 [K04515; EC 2.7.11.17]
- CAMK2B (132782657): calcium/calmodulin-dependent protein kinase type II subunit beta isoform X1 [K04515; EC 2.7.11.17]
- GNAO1 (132783036): guanine nucleotide-binding protein G(o) subunit alpha [K04534]
- GNAI2 (132769117): guanine nucleotide-binding protein G(i) subunit alpha [K04630]
- GNAI3 (132773775): guanine nucleotide-binding protein G(i) subunit alpha [K04630]
- GNAI1 (132776538): guanine nucleotide-binding protein G(i) subunit alpha [K04630]
- 132765931: guanine nucleotide-binding protein G(s) subunit alpha-like [K04632]
- 132765935: guanine nucleotide-binding protein G(s) subunit alpha-like [K04632]
- 132767334: guanine nucleotide-binding protein G(q) subunit alpha [K04634]
- KIT (132776650): mast/stem cell growth factor receptor Kit [K05091; EC 2.7.10.1]
- POMC (132761646): pro-opiomelanocortin [K05228]
- KITLG (132776113): kit ligand isoform X1 [K05461]
- 132764411: 1-phosphatidylinositol 4,5-bisphosphate phosphodiesterase beta-3-like [K05858; EC 3.1.4.11]
- PLCB2 (132765970): 1-phosphatidylinositol 4,5-bisphosphate phosphodiesterase beta-2 [K05858; EC 3.1.4.11]
- PLCB1 (132781449): 1-phosphatidylinositol 4,5-bisphosphate phosphodiesterase beta-1 isoform X1 [K05858; EC 3.1.4.11]
- PLCB4 (132781466): 1-phosphatidylinositol 4,5-bisphosphate phosphodiesterase beta-4 [K05858; EC 3.1.4.11]
- CREB1 (132779029): cyclic AMP-responsive element-binding protein 1 isoform X1 [K05870]
- KRAS (132775705): GTPase KRas isoform X1 [K07827]
- 132777938: GTPase KRas [K07827]
- NRAS (132773340): GTPase NRas [K07828]
- ADCY1 (132778512): adenylate cyclase type 1 isoform X1 [K08041; EC 4.6.1.1]
- ADCY2 (132774200): adenylate cyclase type 2 [K08042; EC 4.6.1.1]
- ADCY3 (132761631): adenylate cyclase type 3 [K08043; EC 4.6.1.1]
- ADCY4 (132777697): adenylate cyclase type 4 isoform X1 [K08044; EC 4.6.1.1]
- ADCY5 (132774580): adenylate cyclase type 5 [K08045; EC 4.6.1.1]
- ADCY6 (132768345): adenylate cyclase type 6 [K08046; EC 4.6.1.1]
- ADCY7 (132783079): adenylate cyclase type 7 [K08047; EC 4.6.1.1]
- ADCY8 (132775114): adenylate cyclase type 8 isoform X1 [K08048; EC 4.6.1.1]
- ADCY9 (132782057): adenylate cyclase type 9 [K08049; EC 4.6.1.1]
- ASIP (132773237): agouti signaling protein [K08725]
- CREB3L4 (132764107): cyclic AMP-responsive element-binding protein 3-like protein 4 [K09048]
- CREB3L1 (132768220): cyclic AMP-responsive element-binding protein 3-like protein 1 [K09048]
- CREB3L2 (132775818): cyclic AMP-responsive element-binding protein 3-like protein 2 [K09048]
- CREB3L3 (132781738): cyclic AMP-responsive element-binding protein 3-like protein 3 isoform X1 [K09048]
- MITF (132769407): microphthalmia-associated transcription factor isoform X1 [K09455]
- EDN1 (132774597): endothelin-1 [K16366]
- PRKCB (132781913): protein kinase C beta type isoform X1 [K19662; EC 2.7.11.13]
- PRKCG (132777885): protein kinase C gamma type [K19663; EC 2.7.11.13]
